# Breast cancer - Loxodonta africana (African savanna elephant)
KEGG pathway lav05224
Organism: Loxodonta africana (African savanna elephant) (Eukaryotes > Animals > Mammals > Proboscidea)
Projected from a reference pathway through KEGG orthologs, so not all of it need apply to this organism.
Class: Human Diseases > Cancer: specific types

Interactions and regulation (reference wiring, genes placed by orthology)
- Estradiol-17beta binds the complex of NCOA1/NCOA3 + FOS/JUN/SP1 + ESR1/ESR2.
- ESR1/ESR2 induces expression of CCND1 and MYC.
- Estradiol-17beta binds ESR1/ESR2.
- Progesterone binds PGR.
- Estradiol-17beta binds the complex of NCOA1/NCOA3 + ESR1/ESR2.
- Progesterone binds the complex of PGR + NCOA1/NCOA3.
- FGF1 group (FGF1, FGF2, FGF5, FGF20, FGF18, FGF16, FGF8, FGF10, FGF4, FGF6, FGF22, FGF9, FGF7, FGF17, FGF21, FGF23) activates FGFR1.
- FGFR1 activates SHC1/SHC3/SHC4 and PIK3CA group (PIK3CA, PIK3CB, PIK3CD, PIK3R1, PIK3R2, PIK3R3).
- SHC1/SHC3/SHC4 activates GRB2.
- GRB2 activates SOS2/SOS1.
- SOS2/SOS1 activates KRAS/NRAS.
- KRAS/NRAS activates ARAF/BRAF/RAF1.
- ARAF/BRAF/RAF1 activates MAP2K1/MAP2K2 by phosphorylation.
- MAP2K1/MAP2K2 activates MAPK3/MAPK1 by phosphorylation.
- PIK3CA group activates Phosphatidylinositol-3,4,5-trisphosphate.
- Phosphatidylinositol-3,4,5-trisphosphate activates AKT3/AKT1/AKT2.
- AKT3/AKT1/AKT2 indirectly activates MTOR.
- MTOR activates RPS6KB1/RPS6KB2.
- ERBB2 activates SHC1/SHC3/SHC4 and PIK3CA group.
- PTEN inhibits Phosphatidylinositol-3,4,5-trisphosphate by dephosphorylation.
- PGR induces expression of WNT4 and TNFSF11.
- IGF1 activates IGF1R.
- IGF1R activates SHC1/SHC3/SHC4 and PIK3CA group.
- EGF activates EGFR.
- EGFR activates SHC1/SHC3/SHC4 and PIK3CA group.
- TP53 has lost its interaction with CDKN1A, GADD45A/GADD45B/GADD45G, BAX, BAK1, DDB2 and POLK.
- The complex of CDK4/CDK6 + CCND1 phosphorylates RB1.
- RB1 dissociates from E2F1/E2F2/E2F3.
- JAG1 activates NOTCH1 group (NOTCH1, NOTCH2, NOTCH3, NOTCH4).
- NOTCH1 group induces expression of ERBB2, HES1/HES5, HEY1/HEYL/HEY2 and FLT4.
- HES1/HES5 induces expression of CCND1, CDKN1A, MYC, NFKB2 and ERBB2.
- HEY1/HEYL/HEY2 induces expression of CCND1, CDKN1A, MYC, NFKB2 and ERBB2.
- KIT activates SHC1/SHC3/SHC4 and PIK3CA group.
- DLL1/DLL3/DLL4 activates NOTCH1 group.
- WNT2B group (WNT2B, WNT2, WNT3A, WNT3, WNT4, WNT5A, WNT5B, WNT6, WNT7B, WNT7A, WNT8B, WNT8A, WNT9B, WNT9A, WNT10B, WNT10A, WNT11, WNT16) activates the complex of LRP6/LRP5 + FZD1 group (FZD1, FZD7, FZD2, FZD3, FZD4, FZD8, FZD5, FZD6, FZD10).
- FZD1 group activates DVL1/DVL2/DVL3.
- DVL1/DVL2/DVL3 inhibits GSK3B.
- GSK3B inhibits CTNNB1 by phosphorylation.
- GSK3B binds AXIN1/AXIN2.
- AXIN1/AXIN2 binds APC.
- CTNNB1 binds CSNK1A1.
- CTNNB1 activates TCF7/TCF7L2/LEF1.
- TCF7/TCF7L2/LEF1 induces expression of MYC and CCND1.
- FRAT1/FRAT2 binds DVL1/DVL2/DVL3.

Genes
- WNT2B (100653551): protein Wnt-2b [K00182]
- WNT2 (100657046): protein Wnt-2 [K00182]
- WNT3A (100662337): protein Wnt-3a [K00312]
- WNT3 (100663058): proto-oncogene Wnt-3 [K00312]
- WNT4 (100664388): LOW QUALITY PROTEIN: protein Wnt-4 [K00408]
- WNT5A (100658849): protein Wnt-5a isoform X1 [K00444]
- WNT5B (100664544): protein Wnt-5b isoform X2 [K00444]
- WNT6 (100675069): protein Wnt-6 [K00445]
- WNT7B (100660629): protein Wnt-7b [K00572]
- WNT7A (100675463): protein Wnt-7a [K00572]
- WNT8B (100665788): protein Wnt-8b [K00714]
- WNT8A (100668409): protein Wnt-8a [K00714]
- PIK3CA (100657948): phosphatidylinositol 4,5-bisphosphate 3-kinase catalytic subunit alpha isoform [K00922; EC 2.7.1.153]
- PIK3CB (100658340): phosphatidylinositol 4,5-bisphosphate 3-kinase catalytic subunit beta isoform isoform X1 [K00922; EC 2.7.1.153]
- PIK3CD (100666266): phosphatidylinositol 4,5-bisphosphate 3-kinase catalytic subunit delta isoform [K00922; EC 2.7.1.153]
- WNT9B (100658979): protein Wnt-9b [K01064]
- WNT9A (100662057): protein Wnt-9a [K01064]
- PTEN (100660561): phosphatidylinositol 3,4,5-trisphosphate 3-phosphatase and dual-specificity protein phosphatase PTEN isoform X1 [K01110; EC 3.1.3.16, 3.1.3.48, 3.1.3.67]
- WNT10B (100655805): protein Wnt-10b [K01357]
- WNT10A (100674782): protein Wnt-10a [K01357]
- WNT11 (100656630): protein Wnt-11 [K01384]
- WNT16 (100659037): protein Wnt-16 [K01558]
- APC (100659017): adenomatous polyposis coli protein isoform X2 [K02085]
- CDK4 (104847103): cyclin-dependent kinase 4 [K02089; EC 2.7.11.22]
- CDK6 (100655429): cyclin-dependent kinase 6 isoform X1 [K02091; EC 2.7.11.22]
- CTNNB1 (100670988): LOW QUALITY PROTEIN: catenin beta-1 [K02105]
- AXIN1 (100655765): axin-1 [K02157]
- BAX (100673560): apoptosis regulator BAX [K02159]
- FZD2 (100654997): frizzled-2 [K02235]
- FZD3 (100666465): frizzled-3 [K02329]
- DVL1 (100657649): segment polarity protein dishevelled homolog DVL-1 isoform X1 [K02353]
- DVL2 (100657749): segment polarity protein dishevelled homolog DVL-2 isoform X1 [K02353]
- DVL3 (100673586): segment polarity protein dishevelled homolog DVL-3 isoform X1 [K02353]
- FZD4 (100675317): frizzled-4 [K02354]
- FZD8 (100666499): LOW QUALITY PROTEIN: frizzled-8 [K02375]
- FZD5 (100674586): frizzled-5 [K02375]
- FZD6 (100677440): frizzled-6 [K02376]
- FZD1 (100657335): frizzled-1 [K02432]
- FZD7 (100658936): frizzled-7 [K02432]
- NOTCH1 (100659212): neurogenic locus notch homolog protein 1 [K02599]
- TCF7 (100663559): transcription factor 7 isoform X3 [K02620]
- PIK3R1 (100653731): phosphatidylinositol 3-kinase regulatory subunit alpha isoform X1 [K02649]
- PIK3R2 (100665045): phosphatidylinositol 3-kinase regulatory subunit beta [K02649]
- PIK3R3 (100675496): phosphatidylinositol 3-kinase regulatory subunit gamma [K02649]
- FZD10 (100660631): frizzled-10 [K02842]
- LRP6 (100658734): LOW QUALITY PROTEIN: low-density lipoprotein receptor-related protein 6 [K03068]
- LRP5 (100666209): LOW QUALITY PROTEIN: low-density lipoprotein receptor-related protein 5 [K03068]
- FRAT1 (100669466): proto-oncogene FRAT1 [K03069]
- GSK3B (100675105): glycogen synthase kinase-3 beta isoform X2 [K03083; EC 2.7.11.26]
- FRAT2 (100669183): GSK-3-binding protein FRAT2 [K03096]
- SOS2 (100656200): son of sevenless homolog 2 isoform X1 [K03099]
- SOS1 (100657379): LOW QUALITY PROTEIN: son of sevenless homolog 1 [K03099]
- POLK (100662275): DNA polymerase kappa isoform X2 [K03511; EC 2.7.7.7]
- EGF (100670137): LOW QUALITY PROTEIN: pro-epidermal growth factor [K04357]
- FGF5 (100656129): fibroblast growth factor 5 [K04358]
- FGF20 (100656791): fibroblast growth factor 20 [K04358]
- FGF18 (100656834): LOW QUALITY PROTEIN: fibroblast growth factor 18 [K04358]
- FGF16 (100658495): LOW QUALITY PROTEIN: fibroblast growth factor 16 [K04358]
- FGF8 (100662939): fibroblast growth factor 8 [K04358]
- FGF10 (100663120): fibroblast growth factor 10 [K04358]
- FGF4 (100668860): fibroblast growth factor 4 [K04358]
- FGF6 (100668915): fibroblast growth factor 6 [K04358]
- FGF22 (100669156): LOW QUALITY PROTEIN: fibroblast growth factor 22 [K04358]
- FGF9 (100671479): fibroblast growth factor 9 [K04358]
- FGF7 (100672847): fibroblast growth factor 7 [K04358]
- FGF17 (100675766): fibroblast growth factor 17 isoform X1 [K04358]
- EGFR (100659125): epidermal growth factor receptor isoform X1 [K04361; EC 2.7.10.1]
- FGFR1 (100662289): fibroblast growth factor receptor 1 isoform X3 [K04362; EC 2.7.10.1]
- GRB2 (100655474): growth factor receptor-bound protein 2 [K04364]
- BRAF (100664119): serine/threonine-protein kinase B-raf [K04365; EC 2.7.11.1]
- RAF1 (100655727): RAF proto-oncogene serine/threonine-protein kinase isoform X1 [K04366; EC 2.7.11.1]
- MAP2K1 (100667623): dual specificity mitogen-activated protein kinase kinase 1 [K04368; EC 2.7.12.2]
- MAP2K2 (100657587): dual specificity mitogen-activated protein kinase kinase 2 [K04369; EC 2.7.12.2]
- MAPK3 (100658240): mitogen-activated protein kinase 3 [K04371; EC 2.7.11.24]
- MAPK1 (100665157): mitogen-activated protein kinase 1 [K04371; EC 2.7.11.24]
- MYC (100665874): myc proto-oncogene protein [K04377]
- FOS (100674799): LOW QUALITY PROTEIN: proto-oncogene c-Fos [K04379]
- AXIN2 (100663921): axin-2 [K04385]
- GADD45A (100653562): growth arrest and DNA damage-inducible protein GADD45 alpha [K04402]
- GADD45B (100655692): growth arrest and DNA damage-inducible protein GADD45 beta isoform X2 [K04402]
- GADD45G (100658253): growth arrest and DNA damage-inducible protein GADD45 gamma [K04402]
- JUN (100670432): transcription factor AP-1 [K04448]
- TP53 (100663725): cellular tumor antigen p53 isoform X1 [K04451]
- AKT3 (100657536): RAC-gamma serine/threonine-protein kinase isoform X2 [K04456; EC 2.7.11.1]
- AKT1 (100660187): RAC-alpha serine/threonine-protein kinase [K04456; EC 2.7.11.1]
- AKT2 (100663184): RAC-beta serine/threonine-protein kinase isoform X1 [K04456; EC 2.7.11.1]
- NFKB2 (100657917): nuclear factor NF-kappa-B p100 subunit isoform X2 [K04469]
- TCF7L2 (100656106): transcription factor 7-like 2 isoform X22 [K04491]
- LEF1 (100658960): lymphoid enhancer-binding factor 1 isoform X2 [K04492]
- CCND1 (100669703): G1/S-specific cyclin-D1 [K04503]
- SP1 (100662543): transcription factor Sp1 [K04684]
- RPS6KB1 (100653946): ribosomal protein S6 kinase beta-1 isoform X1 [K04688; EC 2.7.11.1]
- RPS6KB2 (100671034): ribosomal protein S6 kinase beta-2 isoform X1 [K04688; EC 2.7.11.1]
- ERBB2 (100662583): receptor tyrosine-protein kinase erbB-2 isoform X2 [K05083; EC 2.7.10.1]
- IGF1R (100655087): insulin-like growth factor 1 receptor [K05087; EC 2.7.10.1]
- KIT (100655943): mast/stem cell growth factor receptor Kit isoform X2 [K05091; EC 2.7.10.1]
- FLT4 (100677038): LOW QUALITY PROTEIN: vascular endothelial growth factor receptor 3 [K05097; EC 2.7.10.1]
- IGF1 (100664710): insulin-like growth factor I isoform X1 [K05459]
- TNFSF11 (100663523): tumor necrosis factor ligand superfamily member 11 [K05473]
- DLL1 (100654838): delta [K06051]
- DLL3 (100662144): delta [K06051]
- DLL4 (100671694): delta [K06051]
- JAG1 (100658294): LOW QUALITY PROTEIN: protein jagged-1 [K06052]
- HES1 (100660397): transcription factor HES-1 [K06054]
- HES5 (100675106): transcription factor HES-5 [K06055]
- SHC1 (100653766): SHC-transforming protein 1 isoform X2 [K06279]
- RB1 (100673196): retinoblastoma-associated protein [K06618]
- E2F3 (100656140): transcription factor E2F3 isoform X1 [K06620]
- CDKN1A (100671706): cyclin-dependent kinase inhibitor 1 [K06625]
- MTOR (100660112): LOW QUALITY PROTEIN: serine/threonine-protein kinase mTOR [K07203; EC 2.7.11.1]
- KRAS (100661512): GTPase KRas isoform X2 [K07827]
- NRAS (100659051): GTPase NRas [K07828]
- ESR1 (100677316): estrogen receptor [K08550]
- ESR2 (100677158): estrogen receptor beta [K08551]
- PGR (100658131): LOW QUALITY PROTEIN: progesterone receptor [K08556]
- BRCA2 (100669658): LOW QUALITY PROTEIN: breast cancer type 2 susceptibility protein [K08775]
- ARAF (100671404): serine/threonine-protein kinase A-Raf isoform X3 [K08845; EC 2.7.11.1]
- CSNK1A1 (100669057): casein kinase I isoform X3 [K08957; EC 2.7.11.1]
- HEY1 (100657428): hairy/enhancer-of-split related with YRPW motif protein 1 isoform X2 [K09091]
- HEYL (100660120): LOW QUALITY PROTEIN: hairy/enhancer-of-split related with YRPW motif-like protein [K09091]
- HEY2 (100661585): hairy/enhancer-of-split related with YRPW motif protein 2 isoform X1 [K09091]
- NCOA1 (100673959): nuclear receptor coactivator 1 isoform X3 [K09101; EC 2.3.1.48]
- E2F2 (100665816): transcription factor E2F2 isoform X1 [K09389]
- DDB2 (100665802): DNA damage-binding protein 2 isoform X1 [K10140]
- BRCA1 (100653763): breast cancer type 1 susceptibility protein [K10605; EC 2.3.2.27]
- NCOA3 (100668174): nuclear receptor coactivator 3 isoform X1 [K11256; EC 2.3.1.48]
- BAK1 (100669799): bcl-2 homologous antagonist/killer [K14021]
- SHC3 (100659669): SHC-transforming protein 3 [K17448]
- SHC4 (100654827): SHC-transforming protein 4 [K17449]
- E2F1 (100664468): LOW QUALITY PROTEIN: transcription factor E2F1 [K17454]
- FGF1 (100663763): fibroblast growth factor 1 [K18496]
- FGF2 (100657533): fibroblast growth factor 2 [K18497]
- NOTCH2 (100665966): neurogenic locus notch homolog protein 2 isoform X2 [K20994]
- NOTCH3 (100661550): LOW QUALITY PROTEIN: neurogenic locus notch homolog protein 3 [K20995]
- NOTCH4 (100656367): LOW QUALITY PROTEIN: neurogenic locus notch homolog protein 4 [K20996]
- FGF23 (100668635): fibroblast growth factor 23 [K22428]
- FGF21 (100661893): LOW QUALITY PROTEIN: fibroblast growth factor 21 [K22429]
